# Nitrogen metabolism - Desulfolutivibrio sulfoxidireducens
KEGG pathway dsx00910
Organism: Desulfolutivibrio sulfoxidireducens (Prokaryotes > Bacteria > Thermodesulfobacteriota > Desulfolutivibrio)
The steps and any description are KEGG's general ones. This genome's genes are matched to them by orthology.
Class: Metabolism > Energy metabolism

Reactions:
- Nitrogen => Ammonia. 16 ATP + Nitrogen + 8 Reduced ferredoxin + 8 H+ + 16 H2O <=> 16 Orthophosphate + 16 ADP + 8 Oxidized ferredoxin + 2 Ammonia + Hydrogen (R05185, EC 1.18.6.1). Catalysed by nitrogenase molybdenum-iron protein alpha chain: nifD (GD604_13200); nitrogenase iron protein NifH: GD604_12490, nifH (GD604_13185); nitrogenase molybdenum-iron protein beta chain: nifK (GD604_13205).
- Hydroxylamine => Nitrite. Hydroxylamine + H2O + 4 Ferricytochrome c <=> Nitrite + 4 Ferrocytochrome c + 5 H+ (R10164, EC 1.7.2.6). Catalysed by hydroxylamine dehydrogenase: GD604_02500.
- Ammonia => L-Glutamine. ATP + L-Glutamate + Ammonia <=> ADP + Orthophosphate + L-Glutamine (R00253, EC 6.3.1.2). Catalysed by glutamine synthetase: GD604_00150, GD604_01185, GD604_16570.
- L-Glutamate <=> Ammonia. L-Glutamate + NADP+ + H2O <=> 2-Oxoglutarate + Ammonia + NADPH + H+ (R00248, EC 1.4.1.13). Catalysed by glutamate synthase (NADPH) large chain: GD604_09925; glutamate synthase (NADPH) small chain: GD604_01445, gltA (GD604_17015).
- L-Glutamine => L-Glutamate. 2 L-Glutamate + NADP+ <=> L-Glutamine + 2-Oxoglutarate + NADPH + H+ (R00114, EC 1.4.1.13). Catalysed by glutamate synthase (NADPH) large chain: GD604_09925; glutamate synthase (NADPH) small chain: GD604_01445, gltA.
- CO2 => HCO3-. HCO3- + H+ <=> CO2 + H2O (R10092, EC 4.2.1.1). Catalysed by carbonic anhydrase: GD604_12630.
- Hydroxylamine => Ammonia. Ammonia + NAD+ + H2O <=> Hydroxylamine + NADH + H+ (R00143, EC 1.7.99.1). Catalysed by hydroxylamine reductase: hcp (GD604_16365).
- 2-Nitropropane => Nitrite. Ethylnitronate + Oxygen + Reduced FMN <=> Acetaldehyde + Nitrite + FMN + H2O (R00025, EC 1.13.12.16). Catalysed by nitronate monooxygenase: GD604_01925.
- Formamide => Ammonia + Formate. Formamide + H2O <=> Formate + Ammonia (R00524, EC 3.5.1.49). Catalysed by formamidase: GD604_04090.

Modules complete in this genome:
- Nitrogen fixation, nitrogen => ammonia (M00175)
